L-isoleucine biosynthesis in Chromobacterium violaceum

Class: Amino-acid biosynthesis. Proteins placed by automatic annotation (unreviewed entries).

Sub-pathway: 2-oxobutanoate from L-threonine
Step 1 of 1: threonine ammonia-lyase (EC 4.3.1.19). Genes: ilvA (CBW21_22315, A0A202B2H6)
  L-threonine = 2-oxobutanoate + NH4(+) [RHEA:22108]

Sub-pathway: L-isoleucine from 2-oxobutanoate
Step 1 of 4: acetolactate synthase (EC 2.2.1.6). Genes: CBW21_01390 (A0A1R0MR33), CBW21_01385 (A0A202BGZ1)
  2 pyruvate + H(+) = (2S)-2-acetolactate + CO2 [RHEA:25249]
Step 2 of 4: ketol-acid reductoisomerase (NADP(+)) (EC 1.1.1.86); ketol-acid reductoisomerase [NAD(P)(+)] (EC 1.1.1.383). Genes: ilvC (CBW21_01380, A0A1R0MR06)
  (2R)-2,3-dihydroxy-3-methylbutanoate + NADP(+) = (2S)-2-acetolactate + NADPH + H(+) [RHEA:22068]
  (2R,3R)-2,3-dihydroxy-3-methylpentanoate + NADP(+) = (S)-2-ethyl-2-hydroxy-3-oxobutanoate + NADPH + H(+) [RHEA:13493]
Step 3 of 4: dihydroxy-acid dehydratase (EC 4.2.1.9). Genes: ilvD (CBW21_05650, A0A202BDF2)
  (2R)-2,3-dihydroxy-3-methylbutanoate = 3-methyl-2-oxobutanoate + H2O [RHEA:24809]
  (2R,3R)-2,3-dihydroxy-3-methylpentanoate = (S)-3-methyl-2-oxopentanoate + H2O [RHEA:27694]
Step 4 of 4: branched-chain-amino-acid transaminase (EC 2.6.1.42). Genes: ilvE (CBW21_14035, A0A202B7A8)
  L-isoleucine + 2-oxoglutarate = (S)-3-methyl-2-oxopentanoate + L-glutamate [RHEA:24801]
  L-valine + 2-oxoglutarate = 3-methyl-2-oxobutanoate + L-glutamate [RHEA:24813]
  L-leucine + 2-oxoglutarate = 4-methyl-2-oxopentanoate + L-glutamate [RHEA:18321]
